MapMan bin: Cell division > meiotic recombination > meiotic crossover > class I interference-sensitive crossover pathway > accessory scaffold protein (SPO22/ZIP4)
Species: Beta vulgaris subsp. vulgaris
Database: MapMan bin assignment (MapMan store resource 534)
Identifier: 13.3.5.1.7
Parent bin: Cell division > meiotic recombination > meiotic crossover > class I interference-sensitive crossover pathway

Genes assigned to this bin (1):
- bv5_118970_rarm
